Pathway: Naphthalene degradation - Kluyvera cryocrescens
KEGG pathway kcy00626
Organism: Kluyvera cryocrescens (Prokaryotes > Bacteria > Enterobacteria > Kluyvera)
The steps and any description are KEGG's general ones. This genome's genes are matched to them by orthology.
Class: Metabolism > Xenobiotics biodegradation and metabolism

[Reactions]
* 1-Hydroxymethylnaphthalene => 1-Naphthaldehyde. 1-Hydroxymethylnaphthalene + NAD+ <=> 1-Naphthaldehyde + NADH + H+ (R06917, EC 1.1.1.1). Catalysed by alcohol dehydrogenase: fucO (RIN60_22355); S-(hydroxymethyl)glutathione dehydrogenase / alcohol dehydrogenase: RIN60_10580; acetaldehyde dehydrogenase / alcohol dehydrogenase: adhE (RIN60_10050); alcohol dehydrogenase, propanol-preferring: adhP (RIN60_11520); alcohol dehydrogenase: yiaY (RIN60_00965), fucO (RIN60_22355).
* (2-Naphthyl)methanol => 2-Naphthaldehyde. (2-Naphthyl)methanol + NAD+ <=> 2-Naphthaldehyde + NADH + H+ (R06927, EC 1.1.1.1). Catalysed by alcohol dehydrogenase: fucO; S-(hydroxymethyl)glutathione dehydrogenase / alcohol dehydrogenase: RIN60_10580; acetaldehyde dehydrogenase / alcohol dehydrogenase: adhE; alcohol dehydrogenase, propanol-preferring: adhP; alcohol dehydrogenase: yiaY, fucO.
